Cell Envelope Biosynthesis in Alysiella crassa DSM 2578
Subsystem of EMBL GEMs Alysiella crassa DSM 2578, a genome-scale metabolic model of Alysiella crassa DSM 2578. It holds 116 reactions and 34 genes.
The model file names no subsystems; reactions are grouped by the subsystem or pathway that their identifiers have in BiGG, VMH, KEGG or MetaCyc, so a group may be only a fragment of its pathway.

1. 3-oxoacyl-[acyl-carrier-protein] reductase (n-C4:0), EC 1.1.1.100
   Acetoacetyl-ACP + H+ + NADPH <-> (3R)-3-Hydroxyacyl-[acyl-carrier protein] + NADP+  (cytosol)
   Genes: WP_015431529.1 or WP_034293215.1 or WP_034295034.1

2. 3-hydroxyacyl-[acyl-carrier-protein] dehydratase (n-C4:0), EC 4.2.1.58
   (3R)-3-Hydroxyacyl-[acyl-carrier protein] -> But-2-enoyl-[acyl-carrier protein] + H2O  (cytosol)
   Genes: WP_034295086.1

3. Enoyl-[acyl-carrier-protein] reductase (NADH) (n-C4:0), EC 2.3.1.-
   But-2-enoyl-[acyl-carrier protein] + H+ + NADH -> Butyryl-ACP (n-C4:0ACP) + NAD+  (cytosol)
   Genes: WP_034292675.1 or WP_034293590.1

4. 3-oxoacyl-[acyl-carrier-protein] synthase (n-C6:0), EC 2.3.1.86
   Butyryl-ACP (n-C4:0ACP) + H+ + Malonyl-[acyl-carrier protein] -> 3-Oxohexanoyl-[acyl-carrier protein] + Acyl carrier protein + CO2  (cytosol)
   Genes: WP_034292174.1 or WP_034292182.1 or WP_034293075.1

5. 3-oxoacyl-[acyl-carrier-protein] reductase (n-C6:0), EC 2.3.1.86
   3-Oxohexanoyl-[acyl-carrier protein] + H+ + NADPH <-> (R)-3-Hydroxyhexanoyl-[acyl-carrier protein] + NADP+  (cytosol)
   Genes: WP_015431529.1 or WP_034293215.1 or WP_034295034.1

6. 3-hydroxyacyl-[acyl-carrier-protein] dehydratase (n-C6:0), EC 4.2.1.59
   (R)-3-Hydroxyhexanoyl-[acyl-carrier protein] -> H2O + Trans-Hex-2-enoyl-[acyl-carrier protein]  (cytosol)
   Genes: WP_034295086.1

7. Enoyl-[acyl-carrier-protein] reductase (NADH) (n-C6:0), EC 2.3.1.-
   H+ + NADH + Trans-Hex-2-enoyl-[acyl-carrier protein] -> Hexanoyl-ACP (n-C6:0ACP) + NAD+  (cytosol)
   Genes: WP_034292675.1 or WP_034293590.1

8. 3-oxoacyl-[acyl-carrier-protein] synthase (n-C8:0), EC 2.3.1.86
   H+ + Hexanoyl-ACP (n-C6:0ACP) + Malonyl-[acyl-carrier protein] -> 3-Oxooctanoyl-[acyl-carrier protein] + Acyl carrier protein + CO2  (cytosol)
   Genes: WP_034292174.1 or WP_034292182.1 or WP_034293075.1

9. 3-oxoacyl-[acyl-carrier-protein] reductase (n-C8:0), EC 2.3.1.86
   3-Oxooctanoyl-[acyl-carrier protein] + H+ + NADPH <-> (R)-3-Hydroxyoctanoyl-[acyl-carrier protein] + NADP+  (cytosol)
   Genes: WP_015431529.1 or WP_034293215.1 or WP_034295034.1

10. 3-hydroxyacyl-[acyl-carrier-protein] dehydratase (n-C8:0), EC 4.2.1.59
   (R)-3-Hydroxyoctanoyl-[acyl-carrier protein] -> H2O + Trans-Oct-2-enoyl-[acyl-carrier protein]  (cytosol)
   Genes: WP_034295086.1

11. Enoyl-[acyl-carrier-protein] reductase (NADH) (n-C8:0), EC 2.3.1.-
   H+ + NADH + Trans-Oct-2-enoyl-[acyl-carrier protein] -> NAD+ + Octanoyl-ACP (n-C8:0ACP)  (cytosol)
   Genes: WP_034292675.1 or WP_034293590.1

12. 3-oxoacyl-[acyl-carrier-protein] synthase (n-C10:0), EC 2.3.1.86
   H+ + Malonyl-[acyl-carrier protein] + Octanoyl-ACP (n-C8:0ACP) -> 3-Oxodecanoyl-[acyl-carrier protein] + Acyl carrier protein + CO2  (cytosol)
   Genes: WP_034292174.1 or WP_034292182.1 or WP_034293075.1

13. 3-oxoacyl-[acyl-carrier-protein] reductase (n-C10:0), EC 2.3.1.86
   3-Oxodecanoyl-[acyl-carrier protein] + H+ + NADPH <-> (R)-3-Hydroxydecanoyl-[acyl-carrier protein] + NADP+  (cytosol)
   Genes: WP_015431529.1 or WP_034293215.1 or WP_034295034.1

14. 3-hydroxyacyl-[acyl-carrier-protein] dehydratase (n-C10:0), EC 4.2.1.59
   (R)-3-Hydroxydecanoyl-[acyl-carrier protein] -> H2O + Trans-Dec-2-enoyl-[acyl-carrier protein]  (cytosol)
   Genes: WP_034295086.1

15. Enoyl-[acyl-carrier-protein] reductase (NADH) (n-C10:0), EC 2.3.1.-
   H+ + NADH + Trans-Dec-2-enoyl-[acyl-carrier protein] -> Decanoyl-ACP (n-C10:0ACP) + NAD+  (cytosol)
   Genes: WP_034292675.1 or WP_034293590.1

16. 3-oxoacyl-[acyl-carrier-protein] synthase (n-C12:0), EC 2.3.1.86
   Decanoyl-ACP (n-C10:0ACP) + H+ + Malonyl-[acyl-carrier protein] -> 3-Oxododecanoyl-[acyl-carrier protein] + Acyl carrier protein + CO2  (cytosol)
   Genes: WP_034292174.1 or WP_034292182.1 or WP_034293075.1

17. 3-oxoacyl-[acyl-carrier-protein] reductase (n-C12:0), EC 2.3.1.86
   3-Oxododecanoyl-[acyl-carrier protein] + H+ + NADPH <-> (R)-3-Hydroxydodecanoyl-[acyl-carrier protein] + NADP+  (cytosol)
   Genes: WP_015431529.1 or WP_034293215.1 or WP_034295034.1

18. 3-hydroxyacyl-[acyl-carrier-protein] dehydratase (n-C12:0), EC 4.2.1.59
   (R)-3-Hydroxydodecanoyl-[acyl-carrier protein] -> H2O + Trans-Dodec-2-enoyl-[acyl-carrier protein]  (cytosol)
   Genes: WP_034295086.1

19. Enoyl-[acyl-carrier-protein] reductase (NADH) (n-C12:0), EC 2.3.1.-
   H+ + NADH + Trans-Dodec-2-enoyl-[acyl-carrier protein] -> Dodecanoyl-ACP (n-C12:0ACP) + NAD+  (cytosol)
   Genes: WP_034292675.1 or WP_034293590.1

20. 3-oxoacyl-[acyl-carrier-protein] synthase (n-C14:0), EC 2.3.1.86
   Dodecanoyl-ACP (n-C12:0ACP) + H+ + Malonyl-[acyl-carrier protein] -> 3-Oxotetradecanoyl-[acyl-carrier protein] + Acyl carrier protein + CO2  (cytosol)
   Genes: WP_034292174.1 or WP_034292182.1 or WP_034293075.1

21. 3-oxoacyl-[acyl-carrier-protein] reductase (n-C14:0), EC 2.3.1.86
   3-Oxotetradecanoyl-[acyl-carrier protein] + H+ + NADPH <-> (R)-3-Hydroxytetradecanoyl-[acyl-carrier protein] + NADP+  (cytosol)
   Genes: WP_015431529.1 or WP_034293215.1 or WP_034295034.1

22. 3-hydroxyacyl-[acyl-carrier-protein] dehydratase (n-C14:0), EC 4.2.1.59
   (R)-3-Hydroxytetradecanoyl-[acyl-carrier protein] -> H2O + Trans-Tetradec-2-enoyl-[acyl-carrier protein]  (cytosol)
   Genes: WP_034295086.1

23. Enoyl-[acyl-carrier-protein] reductase (NADH) (n-C14:0), EC 2.3.1.-
   H+ + NADH + Trans-Tetradec-2-enoyl-[acyl-carrier protein] -> Myristoyl-ACP (n-C14:0ACP) + NAD+  (cytosol)
   Genes: WP_034292675.1 or WP_034293590.1

24. 3-oxoacyl-[acyl-carrier-protein] synthase (n-C16:0), EC 2.3.1.86
   H+ + Malonyl-[acyl-carrier protein] + Myristoyl-ACP (n-C14:0ACP) -> 3-Oxohexadecanoyl-[acyl-carrier protein] + Acyl carrier protein + CO2  (cytosol)
   Genes: WP_034292174.1 or WP_034292182.1 or WP_034293075.1

25. 3-oxoacyl-[acyl-carrier-protein] reductase (n-C16:0), EC 2.3.1.86
   3-Oxohexadecanoyl-[acyl-carrier protein] + H+ + NADPH <-> R-3-hydroxypalmitoyl-[acyl-carrier protein] + NADP+  (cytosol)
   Genes: WP_015431529.1 or WP_034293215.1 or WP_034295034.1

26. 3-hydroxyacyl-[acyl-carrier-protein] dehydratase (n-C16:0), EC 4.2.1.59
   R-3-hydroxypalmitoyl-[acyl-carrier protein] -> H2O + Trans-Hexadec-2-enoyl-[acyl-carrier protein]  (cytosol)
   Genes: WP_034295086.1

27. Enoyl-[acyl-carrier-protein] reductase (NADH) (n-C16:0), EC 1.3.1.9
   H+ + NADH + Trans-Hexadec-2-enoyl-[acyl-carrier protein] -> NAD+ + Palmitoyl-ACP (n-C16:0ACP)  (cytosol)
   Genes: WP_034292675.1 or WP_034293590.1

28. 3-oxoacyl-[acyl-carrier-protein] synthase (n-C18:0), EC 2.3.1.41
   H+ + Malonyl-[acyl-carrier protein] + Palmitoyl-ACP (n-C16:0ACP) -> 3-Oxooctadecanoyl-[acyl-carrier protein] + Acyl carrier protein + CO2  (cytosol)
   Genes: WP_034292174.1 or WP_034292182.1 or WP_034293075.1

29. 3-oxoacyl-[acyl-carrier-protein] reductase (n-C18:0), EC 1.1.1.100
   3-Oxooctadecanoyl-[acyl-carrier protein] + H+ + NADPH <-> (R)-3-Hydroxyoctadecanoyl-[acyl-carrier protein] + NADP+  (cytosol)
   Genes: WP_015431529.1 or WP_034293215.1 or WP_034295034.1

30. 3-hydroxyacyl-[acyl-carrier-protein] dehydratase (n-C18:0), EC 4.2.1.61
   (R)-3-Hydroxyoctadecanoyl-[acyl-carrier protein] -> H2O + Trans-octadec-2-enoyl-[acyl-carrier protein]  (cytosol)
   Genes: WP_034295086.1

31. Enoyl-[acyl-carrier-protein] reductase (NADH) (n-C18:0), EC 1.3.1.9
   H+ + NADH + Trans-octadec-2-enoyl-[acyl-carrier protein] -> NAD+ + Octadecanoyl-ACP (n-C18:0ACP)  (cytosol)
   Genes: WP_034292675.1 or WP_034293590.1

32. Enoyl-[acyl-carrier-protein] reductase (NADPH) (n-C18:0), EC 1.3.1.10
   H+ + NADPH + Trans-octadec-2-enoyl-[acyl-carrier protein] -> NADP+ + Octadecanoyl-ACP (n-C18:0ACP)  (cytosol)
   Genes: WP_034292675.1

33. Acyl-[acyl-carrier-protein] synthetase (n-C14:0), EC 6.2.1.20
   Acyl carrier protein + ATP + Tetradecanoate (n-C14:0) -> AMP + Myristoyl-ACP (n-C14:0ACP) + Diphosphate  (cytosol)
   Genes: WP_034292728.1

34. Acyl-[acyl-carrier-protein] synthetase  (n-C14:1), EC 6.2.1.20
   Acyl carrier protein + ATP + Tetradecenoate (n-C14:1) -> AMP + Diphosphate + Cis-tetradec-7-enoyl-[acyl-carrier protein] (n-C14:1)  (cytosol)
   Genes: WP_034292728.1

35. 3-oxoacyl-[acyl-carrier-protein] synthase (n-C16:1), EC 2.3.1.41
   H+ + Malonyl-[acyl-carrier protein] + Cis-tetradec-7-enoyl-[acyl-carrier protein] (n-C14:1) -> 3-oxo-cis-palm-9-eoyl-[acyl-carrier protein] + Acyl carrier protein + CO2  (cytosol)
   Genes: WP_034292174.1 or WP_034292182.1 or WP_034293075.1

36. 3-oxoacyl-[acyl-carrier-protein] reductase (n-C16:1), EC 1.1.1.100
   3-oxo-cis-palm-9-eoyl-[acyl-carrier protein] + H+ + NADPH -> (R)-3-hydroxy-cis-palm-9-eoyl-[acyl-carrier protein] + NADP+  (cytosol)
   Genes: WP_015431529.1 or WP_034293215.1 or WP_034295034.1

37. 3-hydroxyacyl-[acyl-carrier-protein] dehydratase (n-C16:1), EC 4.2.1.61
   (R)-3-hydroxy-cis-palm-9-eoyl-[acyl-carrier protein] -> H2O + Trans-3-cis-9-palmitoleoyl-[acyl-carrier protein]  (cytosol)
   Genes: WP_034295086.1

38. Enoyl-[acyl-carrier-protein] reductase (NADH) (n-C16:1), EC 1.3.1.9
   H+ + NADH + Trans-3-cis-9-palmitoleoyl-[acyl-carrier protein] -> Cis-hexadec-9-enoyl-[acyl-carrier protein] (n-C16:1) + NAD+  (cytosol)
   Genes: WP_034292675.1 or WP_034293590.1

39. 3-oxoacyl-[acyl-carrier-protein] synthase (n-C18:1), EC 2.3.1.179
   H+ + Cis-hexadec-9-enoyl-[acyl-carrier protein] (n-C16:1) + Malonyl-[acyl-carrier protein] -> 3-oxo-cis-vacc-11-enoyl-[acyl-carrier protein] + Acyl carrier protein + CO2  (cytosol)
   Genes: WP_034292174.1 or WP_034292182.1 or WP_034293075.1

40. 3-oxoacyl-[acyl-carrier-protein] reductase (n-C18:1), EC 1.1.1.100
   3-oxo-cis-vacc-11-enoyl-[acyl-carrier protein] + H+ + NADPH -> (R)-3-hydroxy-cis-vacc-11-enoyl-[acyl-carrier protein] + NADP+  (cytosol)
   Genes: WP_015431529.1 or WP_034293215.1 or WP_034295034.1

41. 3-hydroxyacyl-[acyl-carrier-protein] dehydratase (n-C18:1), EC 4.2.1.61
   (R)-3-hydroxy-cis-vacc-11-enoyl-[acyl-carrier protein] -> H2O + Trans-3-cis-11-vacceoyl-[acyl-carrier protein]  (cytosol)
   Genes: WP_034295086.1

42. Enoyl-[acyl-carrier-protein] reductase (NADH) (n-C18:1), EC 1.3.1.9
   H+ + NADH + Trans-3-cis-11-vacceoyl-[acyl-carrier protein] -> NAD+ + Cis-octadec-11-enoyl-[acyl-carrier protein] (n-C18:1)  (cytosol)
   Genes: WP_034292675.1 or WP_034293590.1

43. Enoyl-[acyl-carrier-protein] reductase (NADPH) (n-C18:1), EC 1.3.1.10
   H+ + NADPH + Trans-3-cis-11-vacceoyl-[acyl-carrier protein] -> NADP+ + Cis-octadec-11-enoyl-[acyl-carrier protein] (n-C18:1)  (cytosol)
   Genes: WP_034292675.1

44. Acyl-[acyl-carrier-protein] synthetase  (n-C16:0), EC 6.2.1.20
   Acyl carrier protein + ATP + Hexadecanoate (n-C16:0) -> AMP + Palmitoyl-ACP (n-C16:0ACP) + Diphosphate  (cytosol)
   Genes: WP_034292728.1

45. Acyl-[acyl-carrier-protein] synthetase  (n-C16:1)
   Acyl carrier protein + ATP + Hexadecenoate (n-C16:1) -> AMP + Cis-hexadec-9-enoyl-[acyl-carrier protein] (n-C16:1) + Diphosphate  (cytosol)
   Genes: WP_034292728.1

46. Acyl-[acyl-carrier-protein] synthetase  (n-C18:1)
   Acyl carrier protein + ATP + Octadecenoate (n-C18:1) -> AMP + Cis-octadec-11-enoyl-[acyl-carrier protein] (n-C18:1) + Diphosphate  (cytosol)
   Genes: WP_034292728.1

47. Acyl-[acyl-carrier-protein] synthetase  (n-C18:0), EC 6.2.1.20
   Acyl carrier protein + ATP + Octadecanoate (n-C18:0) -> AMP + Octadecanoyl-ACP (n-C18:0ACP) + Diphosphate  (cytosol)
   Genes: WP_034292728.1

48. Acyl-[acyl-carrier-protein] synthetase  (n-C12:0), EC 6.2.1.
   Acyl carrier protein + ATP + Dodecanoate (n-C12:0) -> AMP + Dodecanoyl-ACP (n-C12:0ACP) + Diphosphate  (cytosol)
   Genes: WP_034292728.1

49. Acyl-[acyl-carrier-protein] synthetase  (n-C10:0), EC 6.2.1.20
   Acyl carrier protein + ATP + Decanoate (n-C10:0) -> AMP + Decanoyl-ACP (n-C10:0ACP) + Diphosphate  (cytosol)
   Genes: WP_034292728.1

50. Acyl-[acyl-carrier-protein] synthetase  (n-C8:0), EC 6.2.1.
   Acyl carrier protein + ATP + Octanoate (n-C8:0) -> AMP + Octanoyl-ACP (n-C8:0ACP) + Diphosphate  (cytosol)
   Genes: WP_034292728.1

51. Enoyl-[acyl-carrier-protein] reductase (NADPH) (n-C16:1), EC 1.3.1.10
   H+ + NADPH + Trans-3-cis-9-palmitoleoyl-[acyl-carrier protein] -> Cis-hexadec-9-enoyl-[acyl-carrier protein] (n-C16:1) + NADP+  (cytosol)
   Genes: WP_034292675.1

52. Enoyl-[acyl-carrier-protein] reductase (NADPH) (n-C16:0), EC 1.3.1.10
   H+ + NADPH + Trans-Hexadec-2-enoyl-[acyl-carrier protein] -> NADP+ + Palmitoyl-ACP (n-C16:0ACP)  (cytosol)
   Genes: WP_034292675.1

53. Enoyl-[acyl-carrier-protein] reductase (NADPH) (n-C14:0), EC 2.3.1.86
   H+ + NADPH + Trans-Tetradec-2-enoyl-[acyl-carrier protein] -> Myristoyl-ACP (n-C14:0ACP) + NADP+  (cytosol)
   Genes: WP_034292675.1

54. Enoyl-[acyl-carrier-protein] reductase (NADPH) (n-C12:0), EC 2.3.1.86
   H+ + NADPH + Trans-Dodec-2-enoyl-[acyl-carrier protein] -> Dodecanoyl-ACP (n-C12:0ACP) + NADP+  (cytosol)
   Genes: WP_034292675.1

55. Enoyl-[acyl-carrier-protein] reductase (NADPH) (n-C10:0), EC 2.3.1.86
   H+ + NADPH + Trans-Dec-2-enoyl-[acyl-carrier protein] -> Decanoyl-ACP (n-C10:0ACP) + NADP+  (cytosol)
   Genes: WP_034292675.1

56. Trans-2-decenoyl-ACP isomerase
   Trans-Dec-2-enoyl-[acyl-carrier protein] <-> Cis-dec-3-enoyl-[acyl-carrier protein] (n-C10:1)  (cytosol)

57. 3-oxoacyl-[acyl-carrier-protein] synthase (n-C12:1), EC 2.3.1.41
   Cis-dec-3-enoyl-[acyl-carrier protein] (n-C10:1) + H+ + Malonyl-[acyl-carrier protein] -> 3-oxo-cis-dodec-5-enoyl-[acyl-carrier protein] + Acyl carrier protein + CO2  (cytosol)
   Genes: WP_034292174.1 or WP_034292182.1 or WP_034293075.1

58. 3-oxoacyl-[acyl-carrier-protein] reductase (n-C12:1), EC 1.1.1.100
   3-oxo-cis-dodec-5-enoyl-[acyl-carrier protein] + H+ + NADPH -> (R)-3-hydroxy-cis-dodec-5-enoyl-[acyl-carrier protein] + NADP+  (cytosol)
   Genes: WP_015431529.1 or WP_034293215.1 or WP_034295034.1

59. 3-hydroxyacyl-[acyl-carrier-protein] dehydratase (n-C12:1), EC 4.2.1.61
   (R)-3-hydroxy-cis-dodec-5-enoyl-[acyl-carrier protein] -> H2O + Trans-3-cis-5-dodecenoyl-[acyl-carrier protein]  (cytosol)
   Genes: WP_034295086.1

60. Enoyl-[acyl-carrier-protein] reductase (NADH) (n-C12:1), EC 1.3.1.9
   H+ + NADH + Trans-3-cis-5-dodecenoyl-[acyl-carrier protein] -> Cis-dodec-5-enoyl-[acyl-carrier protein] (n-C12:1) + NAD+  (cytosol)
   Genes: WP_034292675.1 or WP_034293590.1

61. 3-oxoacyl-[acyl-carrier-protein] synthase (n-C14:1), EC 2.3.1.41
   Cis-dodec-5-enoyl-[acyl-carrier protein] (n-C12:1) + H+ + Malonyl-[acyl-carrier protein] -> 3-oxo-cis-myristol-7-eoyl-[acyl-carrier protein] + Acyl carrier protein + CO2  (cytosol)
   Genes: WP_034292174.1 or WP_034292182.1 or WP_034293075.1

62. 3-oxoacyl-[acyl-carrier-protein] reductase (n-C14:1), EC 1.1.1.100
   3-oxo-cis-myristol-7-eoyl-[acyl-carrier protein] + H+ + NADPH -> (R)-3-hydroxy-cis-myristol-7-eoyl-[acyl-carrier protein] + NADP+  (cytosol)
   Genes: WP_015431529.1 or WP_034293215.1 or WP_034295034.1

63. 3-hydroxyacyl-[acyl-carrier-protein] dehydratase (n-C14:1), EC 4.2.1.61
   (R)-3-hydroxy-cis-myristol-7-eoyl-[acyl-carrier protein] -> H2O + Trans-3-cis-7-myristoleoyl-[acyl-carrier protein]  (cytosol)
   Genes: WP_034295086.1

64. Enoyl-[acyl-carrier-protein] reductase (NADH) (n-C14:1), EC 1.3.1.9
   H+ + NADH + Trans-3-cis-7-myristoleoyl-[acyl-carrier protein] -> NAD+ + Cis-tetradec-7-enoyl-[acyl-carrier protein] (n-C14:1)  (cytosol)
   Genes: WP_034292675.1 or WP_034293590.1

65. Enoyl-[acyl-carrier-protein] reductase (NADPH) (n-C14:1), EC 1.3.1.10
   H+ + NADPH + Trans-3-cis-7-myristoleoyl-[acyl-carrier protein] -> NADP+ + Cis-tetradec-7-enoyl-[acyl-carrier protein] (n-C14:1)  (cytosol)
   Genes: WP_034292675.1

66. Enoyl-[acyl-carrier-protein] reductase (NADPH) (n-C12:1), EC 1.3.1.10
   H+ + NADPH + Trans-3-cis-5-dodecenoyl-[acyl-carrier protein] -> Cis-dodec-5-enoyl-[acyl-carrier protein] (n-C12:1) + NADP+  (cytosol)
   Genes: WP_034292675.1

67. Enoyl-[acyl-carrier-protein] reductase (NADPH) (n-C8:0), EC 2.3.1.86
   H+ + NADPH + Trans-Oct-2-enoyl-[acyl-carrier protein] -> NADP+ + Octanoyl-ACP (n-C8:0ACP)  (cytosol)
   Genes: WP_034292675.1

68. Enoyl-[acyl-carrier-protein] reductase (NADPH) (n-C6:0), EC 2.3.1.86
   H+ + NADPH + Trans-Hex-2-enoyl-[acyl-carrier protein] -> Hexanoyl-ACP (n-C6:0ACP) + NADP+  (cytosol)
   Genes: WP_034292675.1

69. Enoyl-[acyl-carrier-protein] reductase (NADPH) (n-C4:0), EC 2.3.1.86
   But-2-enoyl-[acyl-carrier protein] + H+ + NADPH -> Butyryl-ACP (n-C4:0ACP) + NADP+  (cytosol)
   Genes: WP_034292675.1

70. D-alanine-D-alanine ligase (reversible), EC 6.3.2.4
   2 D-Alanine + ATP <-> ADP + D-Alanyl-D-alanine + H+ + Phosphate  (cytosol)
   Genes: WP_034292876.1

71. UDP-N-acetylmuramoyl-L-alanyl-D-glutamyl-meso-2,6-diaminopimeloyl-D-alanyl-D-alanine synthetase, EC 6.3.2.10
   D-Alanyl-D-alanine + ATP + UDP-N-acetylmuramoyl-L-alanyl-D-gamma-glutamyl-meso-2,6-diaminopimelate -> ADP + H+ + Phosphate + UDP-N-acetylmuramoyl-L-alanyl-D-glutamyl-meso-2,6-diaminopimeloyl-D-alanyl-D-alanine  (cytosol)
   Genes: WP_034294616.1

72. Phospho-N-acetylmuramoyl-pentapeptide-transferase (meso-2,6-diaminopimelate), EC 2.7.8.13
   Undecaprenyl phosphate + UDP-N-acetylmuramoyl-L-alanyl-D-glutamyl-meso-2,6-diaminopimeloyl-D-alanyl-D-alanine -> Undecaprenyl-diphospho-N-acetylmuramoyl-L-alanyl-D-glutamyl-meso-2,6-diaminopimeloyl-D-alanyl-D-alanine + UMP  (cytosol)
   Genes: WP_034294479.1

73. UDP-N-acetylglucosamine-N-acetylmuramyl-(pentapeptide)pyrophosphoryl-undecaprenol N-acetylglucosamine transferase, EC 2.4.1.227
   UDP-N-acetyl-D-glucosamine + Undecaprenyl-diphospho-N-acetylmuramoyl-L-alanyl-D-glutamyl-meso-2,6-diaminopimeloyl-D-alanyl-D-alanine -> H+ + Undecaprenyl-diphospho-N-acetylmuramoyl-(N-acetylglucosamine)-L-ala-D-glu-meso-2,6-diaminopimeloyl-D-ala-D-ala + UDP  (cytosol)
   Genes: WP_034296343.1

74. Fatty-acid-CoA ligase (decanoate transport via vectoral Co-A coupling)
   ATP [cytosol] + CoA [cytosol] + Decanoate (n-C10:0) [periplasm] + H+ [periplasm] -> AMP [cytosol] + Decanoyl-CoA (n-C10:0CoA) [cytosol] + H+ [cytosol] + Diphosphate [cytosol]
   Genes: WP_034292557.1

75. Fatty-acid-CoA thioesterase (decanoate), EC 3.1.2.2
   Decanoyl-CoA (n-C10:0CoA) + H2O -> CoA + Decanoate (n-C10:0) + H+  (cytosol)

76. Fatty-acid-CoA ligase (dodecanoate transport via vectoral Co-A coupling)
   ATP [cytosol] + CoA [cytosol] + Dodecanoate (n-C12:0) [periplasm] + H+ [periplasm] -> AMP [cytosol] + Dodecanoyl-CoA (n-C12:0CoA) [cytosol] + H+ [cytosol] + Diphosphate [cytosol]
   Genes: WP_034292557.1

77. Fatty-acid-CoA thioesterase (dodecanoate), EC 3.1.2.2
   Dodecanoyl-CoA (n-C12:0CoA) + H2O -> CoA + Dodecanoate (n-C12:0) + H+  (cytosol)

78. Fatty-acid-CoA ligase (tetradecanoate transport via vectoral Co-A coupling)
   ATP [cytosol] + CoA [cytosol] + H+ [periplasm] + Tetradecanoate (n-C14:0) [periplasm] -> AMP [cytosol] + H+ [cytosol] + Diphosphate [cytosol] + Tetradecanoyl-CoA (n-C14:0CoA) [cytosol]
   Genes: WP_034292557.1

79. Fatty-acid-CoA thioesterase (tetradecanoate), EC 3.1.2.2
   H2O + Tetradecanoyl-CoA (n-C14:0CoA) -> CoA + H+ + Tetradecanoate (n-C14:0)  (cytosol)

80. Fatty-acid-CoA ligase (tetradecenoate transport via vectoral Co-A coupling)
   ATP [cytosol] + CoA [cytosol] + H+ [periplasm] + Tetradecenoate (n-C14:1) [periplasm] -> AMP [cytosol] + H+ [cytosol] + Diphosphate [cytosol] + Tetradecenoyl-CoA (n-C14:1CoA) [cytosol]
   Genes: WP_034292557.1

81. Fatty-acid-CoA thioesterase (tetradecenoate)
   H2O + Tetradecenoyl-CoA (n-C14:1CoA) -> CoA + H+ + Tetradecenoate (n-C14:1)  (cytosol)

82. Fatty-acid-CoA ligase (hexadecanoate transport via vectoral Co-A coupling)
   ATP [cytosol] + CoA [cytosol] + H+ [periplasm] + Hexadecanoate (n-C16:0) [periplasm] -> AMP [cytosol] + H+ [cytosol] + Palmitoyl-CoA (n-C16:0CoA) [cytosol] + Diphosphate [cytosol]
   Genes: WP_034292557.1

83. Fatty-acid-CoA thioesterase (hexadecanoate), EC 3.1.2.22
   H2O + Palmitoyl-CoA (n-C16:0CoA) -> CoA + H+ + Hexadecanoate (n-C16:0)  (cytosol)

84. Fatty-acid-CoA ligase (hexadecenoate transport via vectoral Co-A coupling)
   ATP [cytosol] + CoA [cytosol] + H+ [periplasm] + Hexadecenoate (n-C16:1) [periplasm] -> AMP [cytosol] + H+ [cytosol] + Hexadecenoyl-CoA (n-C16:1CoA) [cytosol] + Diphosphate [cytosol]
   Genes: WP_034292557.1

85. Fatty-acid-CoA thioesterase (hexadecenoate)
   H2O + Hexadecenoyl-CoA (n-C16:1CoA) -> CoA + H+ + Hexadecenoate (n-C16:1)  (cytosol)

86. Fatty-acid-CoA ligase (octadecanoate transport via vectoral Co-A coupling)
   ATP [cytosol] + CoA [cytosol] + H+ [periplasm] + Octadecanoate (n-C18:0) [periplasm] -> AMP [cytosol] + H+ [cytosol] + Diphosphate [cytosol] + Stearoyl-CoA (n-C18:0CoA) [cytosol]
   Genes: WP_034292557.1

87. Fatty-acid-CoA thioesterase (octadecanoate), EC 3.1.2.2
   H2O + Stearoyl-CoA (n-C18:0CoA) -> CoA + H+ + Octadecanoate (n-C18:0)  (cytosol)

88. Fatty-acid-CoA ligase (octadecenoate transport via vectoral Co-A coupling)
   ATP [cytosol] + CoA [cytosol] + H+ [periplasm] + Octadecenoate (n-C18:1) [periplasm] -> AMP [cytosol] + H+ [cytosol] + Octadecenoyl-CoA (n-C18:1CoA) [cytosol] + Diphosphate [cytosol]
   Genes: WP_034292557.1

89. Fatty-acid-CoA thioesterase (octadecenoate)
   H2O + Octadecenoyl-CoA (n-C18:1CoA) -> CoA + H+ + Octadecenoate (n-C18:1)  (cytosol)

90. Fatty-acid-CoA ligase (hexanoate transport via vectoral Co-A coupling)
   ATP [cytosol] + CoA [cytosol] + H+ [periplasm] + Hexanoate (n-C6:0) [periplasm] -> AMP [cytosol] + H+ [cytosol] + Hexanoyl-CoA (n-C6:0CoA) [cytosol] + Diphosphate [cytosol]
   Genes: WP_034292557.1

91. Fatty-acid-CoA ligase (octanoate transport via vectoral Co-A coupling)
   ATP [cytosol] + CoA [cytosol] + H+ [periplasm] + Octanoate (n-C8:0) [periplasm] -> AMP [cytosol] + H+ [cytosol] + Octanoyl-CoA (n-C8:0CoA) [cytosol] + Diphosphate [cytosol]
   Genes: WP_034292557.1

92. Fatty-acid-CoA thioesterase (octanoate)
   H2O + Octanoyl-CoA (n-C8:0CoA) -> CoA + H+ + Octanoate (n-C8:0)  (cytosol)

93. Glucosamine-1-phosphate N-acetyltransferase, EC 2.3.1.157
   Acetyl-CoA + D-Glucosamine 1-phosphate -> N-Acetyl-D-glucosamine 1-phosphate + CoA + H+  (cytosol)
   Genes: WP_034295818.1 or WP_084693549.1

94. UDP-N-acetylglucosamine diphosphorylase, EC 2.7.7.23
   N-Acetyl-D-glucosamine 1-phosphate + H+ + UTP -> Diphosphate + UDP-N-acetyl-D-glucosamine  (cytosol)
   Genes: WP_034295818.1 or WP_084693549.1

95. UDP-N-acetylglucosamine 1-carboxyvinyltransferase, EC 2.5.1.7
   Phosphoenolpyruvate + UDP-N-acetyl-D-glucosamine -> Phosphate + UDP-N-acetyl-3-O-(1-carboxyvinyl)-D-glucosamine  (cytosol)
   Genes: WP_034292094.1

96. UDP-N-acetylenolpyruvoylglucosamine reductase, EC 1.3.1.98
   H+ + NADPH + UDP-N-acetyl-3-O-(1-carboxyvinyl)-D-glucosamine -> NADP+ + UDP-N-acetylmuramate  (cytosol)
   Genes: WP_034295939.1

97. UDP-N-acetylmuramoyl-L-alanine synthetase, EC 6.3.2.8
   L-Alanine + ATP + UDP-N-acetylmuramate -> ADP + H+ + Phosphate + UDP-N-acetylmuramoyl-L-alanine  (cytosol)
   Genes: WP_034292874.1

98. UDP-N-acetylmuramoyl-L-alanyl-D-glutamate synthetase, EC 6.3.2.9
   ATP + D-Glutamate + UDP-N-acetylmuramoyl-L-alanine -> ADP + H+ + Phosphate + UDP-N-acetylmuramoyl-L-alanyl-D-glutamate  (cytosol)
   Genes: WP_034292081.1

99. UDP-N-acetylmuramoyl-L-alanyl-D-glutamyl-meso-2,6-diaminopimelate synthetase, EC 6.3.2.13
   Meso-2,6-Diaminoheptanedioate + ATP + UDP-N-acetylmuramoyl-L-alanyl-D-glutamate -> ADP + H+ + Phosphate + UDP-N-acetylmuramoyl-L-alanyl-D-gamma-glutamyl-meso-2,6-diaminopimelate  (cytosol)
   Genes: WP_034294881.1

100. Alpha-D-glucose cytidylyltransferase, EC 2.7.7.33
   CTP + D-Glucose 1-phosphate + H+ <-> Diphosphate + CDP-glucose  (cytosol)

101. CDP glucose 4 6 dehydratase, EC 4.2.1.45
   CDP-glucose -> H2O + CDP-4-dehydro-6-deoxy-D-glucose  (cytosol)

102. CDP 4 dehydro 6 deoxyglucose reductase
   H+ + NADH + CDP-4-dehydro-6-deoxy-D-glucose -> H2O + NAD+ + CDP-4-dehydro-3-6-dideoxy-D-glucose  (cytosol)

103. CDP abequose synthase
   H+ + NADH + CDP-4-dehydro-3-6-dideoxy-D-glucose -> NAD+ + CDP-abequose  (cytosol)

104. Glucose-1-phosphate thymidylyltransferase, EC 2.7.7.24
   DTTP + D-Glucose 1-phosphate + H+ -> DTDPglucose + Diphosphate  (cytosol)
   Genes: WP_034292261.1

105. DTDPglucose 4,6-dehydratase, EC 4.2.1.46
   DTDPglucose -> DTDP-4-dehydro-6-deoxy-D-glucose + H2O  (cytosol)
   Genes: WP_034292267.1

106. DTDP-4-dehydrorhamnose 3,5-epimerase, EC 5.1.3.13
   DTDP-4-dehydro-6-deoxy-D-glucose -> DTDP-4-dehydro-6-deoxy-L-mannose  (cytosol)
   Genes: WP_034292244.1

107. DTDP-4-dehydrorhamnose reductase, EC 1.1.1.133
   DTDP-4-dehydro-6-deoxy-L-mannose + H+ + NADPH -> DTDP-L-rhamnose + NADP+  (cytosol)
   Genes: WP_034292250.1

108. UTP-glucose-1-phosphate uridylyltransferase (irreversible), EC 2.7.7.9
   D-Glucose 1-phosphate + H+ + UTP -> Diphosphate + UDPglucose  (cytosol)
   Genes: WP_034294177.1

109. UDPglucose 6-dehydrogenase, EC 1.1.1.22
   H2O + 2 NAD+ + UDPglucose -> 3 H+ + 2 NADH + UDP-D-glucuronate  (cytosol)

110. Glutamine-fructose-6-phosphate transaminase, EC 2.6.1.16
   D-Fructose 6-phosphate + L-Glutamine -> D-Glucosamine 6-phosphate + L-Glutamate  (cytosol)
   Genes: WP_034292969.1

111. Phosphoglucosamine mutase, EC 5.4.2.10
   D-Glucosamine 1-phosphate <-> D-Glucosamine 6-phosphate  (cytosol)
   Genes: WP_034296336.1

112. Glutamate racemase, EC 5.1.1.3
   D-Glutamate <-> L-Glutamate  (cytosol)
   Genes: WP_034291066.1

113. Myo-inositol 1-phosphatase, EC 3.1.3.25
   H2O + 1D-myo-Inositol 1-phosphate -> Myo-Inositol + Phosphate  (cytosol)
   Genes: WP_034291492.1 or WP_034296047.1

114. O-antigen Acetyl-Transferase
   Acetyl-CoA + Undecaprenyl diphosphate galactose-rhamnose-mannose-abequose -> CoA + Undecaprenyl diphosphate galactose-rhamnose-mannose-abequose-acetyl  (cytosol)

115. Undecaprenyl-diphosphatase
   H2O + Undecaprenyl diphosphate -> H+ + Phosphate + Undecaprenyl phosphate  (cytosol)
   Genes: WP_034295352.1 or WP_034295972.1

116. Undecaprenyl phosphate 4-amino-4-deoxy L-arabinose synthase
   Undecaprenyl phosphate + Uridine 5''-diphospho-{beta}-4-deoxy-4-amino-L-arabinose -> Undecaprenyl phosphate-4-amino-4-deoxy-L-arabinose + UDP  (cytosol)

Genes: WP_034295086.1, WP_015431529.1, WP_034293215.1, WP_034295034.1, WP_034292174.1, WP_034292182.1, WP_034293075.1, WP_034292728.1, WP_034292876.1, WP_034292675.1, WP_034293590.1, WP_034292557.1, WP_034295818.1, WP_084693549.1, WP_034292261.1, WP_034294177.1, WP_034292969.1, WP_034291066.1, WP_034291492.1, WP_034296047.1, WP_034294479.1, WP_034296336.1, WP_034292244.1, WP_034292250.1, WP_034292267.1, WP_034294881.1, WP_034292094.1, WP_034296343.1, WP_034292081.1, WP_034292874.1, WP_034295939.1, WP_034295352.1, WP_034295972.1, WP_034294616.1